Gap-filling DNA repair synthesis and ligation in TC-NER

Organism: Mus musculus
Source: Reactome R-MMU-6782210

Inferred computationally, by protein orthology, from the curated human pathway; names of forms and residue numbers follow that pathway's proteins.

Parent pathway: Transcription-Coupled Nucleotide Excision Repair (TC-NER)

References, PMID: 22127868, 26131740, 20227374, 19279666

Steps in order:

1. Repair DNA synthesis of ~27-30 bases long patch by POLD, POLE or POLK in TC-NER
Reaction: TC-NER post-incision complex:incised DNA without lesion:trimmed nascent mRNA:PCNA:(PCNA:POLD,POLE),(MonoUb:K164-PCNA:POLK):RPA:RFC + dNTP → TC-NER post-incision complex:SSB-dsDNA:trimmed nascent mRNA: (PCNA:POLD,POLE), (MonoUb:K164-PCNA:POLK):RPA:RFC + PPi
Location: nucleoplasm
Catalyst: TC-NER post-incision complex:incised DNA without lesion:trimmed nascent mRNA:PCNA:(PCNA:POLD,POLE),(MonoUb:K164-PCNA:POLK):RPA:RFC, DNA-directed DNA polymerase activity (active unit: POLD,POLE) (EC 2.7.7.7)
Where:
  TC-NER post-incision complex:incised DNA without lesion:trimmed nascent mRNA:PCNA:(PCNA:POLD,POLE),(MonoUb:K164-PCNA:POLK):RPA:RFC = complex of ERCC6, (PCNA:POLD,POLE), (MonoUb:K164-PCNA:POLK):RPA:RFC, TCEA1, XAB2 complex, incised DNA without lesion:trimmed nascent mRNA, Ubiquitinated RNA Polymerase II holoenzyme complex (hyperphosphorylated), TFIIH, UVSSA:USP7, ERCC8:DDB1:CUL4:RBX1
  (PCNA:POLD,POLE), (MonoUb:K164-PCNA:POLK):RPA:RFC = complex of RPA heterotrimer, RFC Heteropentamer, (PCNA:POLD,POLE),(MonoUb:K164-PCNA:POLK)
  RPA heterotrimer = complex of Rpa2, RPA1, Rpa3
  RFC Heteropentamer = complex of RFC3, RFC5, RFC2, RFC4, RFC1
  (PCNA:POLD,POLE),(MonoUb:K164-PCNA:POLK) = any of PCNA:POLD,POLE, MonoUb:K164-PCNA homotrimer:POLK
  PCNA:POLD,POLE = complex of PCNA homotrimer, POLD,POLE
  PCNA homotrimer = complex of 3 PCNA
  POLD,POLE = any of DNA Polymerase delta tetramer, DNA polymerase epsilon
  DNA Polymerase delta tetramer = complex of POLD3, POLD4, POLD1, POLD2
  DNA polymerase epsilon = complex of POLE4, POLE, POLE2, POLE3
  MonoUb:K164-PCNA homotrimer:POLK = complex of POLK, MonoUb:K164-PCNA homotrimer
  MonoUb:K164-PCNA homotrimer = complex of MonoUb:K164-PCNA, 2 PCNA
  MonoUb:K164-PCNA = complex of MonoUb-K164-PCNA, Ubiquitin
  MonoUb-K164-PCNA: with ubiquitinylated lysine at 164
  Ubiquitin = any of Ubiquitin (Uba52), Ubiquitin (Ubb 1), Ubiquitin (Pps27a) (Rps27a), Rps27a(77-152), Ubiquitin (Ubc 1), Ubiquitin (Ubc 2), Ubiquitin (Ubc 3), Ubiquitin related 1 (Ubc r1), Ubiquitin (Ubc 4), Ubiquitin (Ubc 5), Ubiquitin (Ubc 6), Ubiquitin (Ubc 7), Ubiquitin (Ubc 8)
  XAB2 complex = complex of AQR, PPIE, XAB2, PRPF19, ZNF830 (Zfp830), ISY1
  Ubiquitinated RNA Polymerase II holoenzyme complex (hyperphosphorylated) = complex of POLR2D, POLR2L, POLR2G, Ubiquitin, POLR2F, POLR2K, POLR2E, phospho-Ub,p-S2,S5(CTD)-POLR2A (Polr2a), POLR2I, POLR2J, POLR2B, POLR2H, POLR2C
  phospho-Ub,p-S2,S5(CTD)-POLR2A (Polr2a): with O-phospho-L-serine at 1843, O-phospho-L-serine at 1847, ubiquitinylated lysine, O-phospho-L-serine at 1850, O-phospho-L-serine at 1857, O-phospho-L-serine at 1861, O-phospho-L-serine at 1864, O-phospho-L-serine at 1868, O-phospho-L-serine at 1871, O-phospho-L-serine at 1875, O-phospho-L-serine at 1878, O-phospho-L-serine at 1882, O-phospho-L-serine at 1889, O-phospho-L-serine at 1892, O-phospho-L-serine at 1896, O-phospho-L-serine at 1899, O-phospho-L-serine at 1906, O-phospho-L-serine at 1910, O-phospho-L-serine at 1913, O-phospho-L-serine at 1917, O-phospho-L-serine at 1920, O-phospho-L-serine at 1924, O-phospho-L-serine at 1927, O-phospho-L-serine at 1931, O-phospho-L-serine at 1934
  TFIIH = complex of GTF2H1, GTF2H3, GTF2H5, GTF2H4, CAK, ERCC2, ERCC3, GTF2H2
  CAK = complex of CDK7, CCNH, MNAT1
  UVSSA:USP7 = complex of UVSSA, USP7
  ERCC8:DDB1:CUL4:RBX1 = complex of DDB1, ERCC8, CUL4, Rbx1(2-108)
  CUL4 = any of CUL4A, CUL4B
  dNTP = 2'-deoxyribonucleoside triphosphate
  TC-NER post-incision complex:SSB-dsDNA:trimmed nascent mRNA: (PCNA:POLD,POLE), (MonoUb:K164-PCNA:POLK):RPA:RFC = complex of ERCC6, (PCNA:POLD,POLE), (MonoUb:K164-PCNA:POLK):RPA:RFC, TCEA1, XAB2 complex, Ubiquitinated RNA Polymerase II holoenzyme complex (hyperphosphorylated), TFIIH, SSB-dsDNA:trimmed nascent mRNA, UVSSA:USP7, ERCC8:DDB1:CUL4:RBX1
References, PMID: 20227374, 9875289, 19279666, 21282463
Follows, from another pathway: 3' incision by ERCC5 (XPG) in TC-NER (in Dual incision in TC-NER)
Next: step 2

2. Ligation of newly synthesized repair patch to incised DNA in TC-NER
Reaction: TC-NER post-incision complex:SSB-dsDNA:trimmed nascent mRNA: (PCNA:POLD,POLE), (MonoUb:K164-PCNA:POLK):RPA:RFC → (PCNA:POLD,POLE), (MonoUb:K164-PCNA:POLK):RPA:RFC + TC-NER post-incision complex:dsDNA with transcription bubble
Location: nucleoplasm
Catalyst: LIG1,LIG3:XRCC1, DNA ligase activity (EC 6.5.1)
Where:
  TC-NER post-incision complex:dsDNA with transcription bubble = complex of ERCC6, TCEA1, dsDNA with transcription bubble, XAB2 complex, Ubiquitinated RNA Polymerase II holoenzyme complex (hyperphosphorylated), TFIIH, UVSSA:USP7, ERCC8:DDB1:CUL4:RBX1
  LIG1,LIG3:XRCC1 = any of LIG1, LIG3:XRCC1
  LIG3:XRCC1 = complex of LIG3, XRCC1
References, PMID: 22127868, 26131740

Members (62): Aqr, Ccnh, Cdk7, Cul4a, Cul4b, Ddb1, Ercc2, Ercc3, Ercc6, Ercc8, Gtf2h1, Gtf2h2, Gtf2h3, Gtf2h4, Gtf2h5, Isy1, Lig1, Lig3, Mnat1, Pcna, Pold1, Pold2, Pold3, Pold4, Pole, Pole2, Pole3, Pole4, Polk, Polr2a, Polr2b, Polr2c, Polr2d, Polr2e, Polr2f, Polr2g, Polr2h, Polr2i, Polr2j, Polr2k, Polr2l, Ppie, Prpf19, Rbx1, Rfc1, Rfc2, Rfc3, Rfc4, Rfc5, Rpa1, Rpa2, Rpa3, Rps27a, Tcea1, Uba52, Ubb, Ubc, Usp7, Uvssa, Xab2, Xrcc1, Zfp830